Organism: Acetobacter oeni. Proteins placed by automatic annotation (unreviewed entries).

Member: thymidylate synthase (FAD) (EC 2.1.1.148). Genes: thyX (AOE01nite_20160, A0A511XLH6)
  dUMP + (6R)-5,10-methylene-5,6,7,8-tetrahydrofolate + NADPH + H(+) = dTMP + (6S)-5,6,7,8-tetrahydrofolate + NADP(+) [RHEA:29043]

Pathway: dTTP biosynthesis (pyrimidine metabolism) in Acetobacter oeni.
